Arginine biosynthesis - Proteiniphilum propionicum
KEGG pathway proj00220
Organism: Proteiniphilum propionicum (Prokaryotes > Bacteria > Bacteroidota > Proteiniphilum)
Derived from the reference map by orthology, which does not show that the pathway is active here.
Only part of this genome's gene assignments is listed here.
Class: Metabolism > Amino acid metabolism

[Arginine biosynthesis, ornithine => arginine (module M00844, partly present)]
(1) Carbamoyl phosphate + L-Ornithine => L-Citrulline. Reaction R01398.
(2) L-Citrulline + L-Aspartate => N-(L-Arginino)succinate. ATP + L-Citrulline + L-Aspartate <=> AMP + Diphosphate + N-(L-Arginino)succinate (R01954, EC 6.3.4.5). Catalysed by argininosuccinate synthase: argG (KDN43_01060).
(3) N-(L-Arginino)succinate => L-Arginine + Fumarate. N-(L-Arginino)succinate <=> Fumarate + L-Arginine (R01086, EC 4.3.2.1). Catalysed by argininosuccinate lyase: argH (KDN43_01090).

[Further reactions]
N-Acetyl-L-glutamate => N-Acetyl-L-glutamate 5-phosphate. ATP + N-Acetyl-L-glutamate <=> ADP + N-Acetyl-L-glutamate 5-phosphate (R02649, EC 2.7.2.8). Catalysed by acetylglutamate kinase: argB (KDN43_01080).
N-Acetyl-L-glutamate 5-semialdehyde => N-Acetylornithine. N-Acetylornithine + 2-Oxoglutarate <=> N-Acetyl-L-glutamate 5-semialdehyde + L-Glutamate (R02283, EC 2.6.1.11). Catalysed by acetylornithine/N-succinyldiaminopimelate aminotransferase: KDN43_01070.
L-Glutamine => Ammonia. L-Glutamine + H2O <=> L-Glutamate + Ammonia (R00256, EC 3.5.1.2). Catalysed by glutaminase: KDN43_07445.
